Molybdopterin biosynthesis in Prosthecobacter debontii

Class: Cofactor biosynthesis. Proteins placed by automatic annotation (unreviewed entries).

Member: molybdopterin adenylyltransferase (EC 2.7.7.75). Genes: SAMN02745166_04713 (A0A1T4Z0L3)
  molybdopterin + ATP + H(+) = adenylyl-molybdopterin + diphosphate [RHEA:31331]
Member: molybdopterin molybdotransferase (EC 2.10.1.1). Genes: SAMN02745166_03889 (A0A1T4YR43)
  adenylyl-molybdopterin + molybdate = Mo-molybdopterin + AMP + H(+) [RHEA:35047]
Member: cyclic pyranopterin monophosphate synthase (EC 4.6.1.17). Genes: SAMN02745166_04714 (A0A1T4Z0C8)
  (8S)-3',8-cyclo-7,8-dihydroguanosine 5'-triphosphate = cyclic pyranopterin phosphate + diphosphate [RHEA:49580]
Other members. Genes: SAMN02745166_01468 (A0A1T4XHU3)
